dTDP-L-rhamnose biosynthesis

Organism: Oryza glaberrima
Source: OglaberrimaCyc enzyme list, placed on PMN pathways by enzyme name (computationally predicted pathway/genome database)

Identifier: DTDPRHAMSYN-PWY
Pathway class: dTDP-sugar Biosynthesis
Evidence in the reference record: experimental

Summary (from the reference record of this pathway):
β-L-rhamnopyranose is a deoxysugar that functions as a building block of the glycan component of the lipopolysaccharide present in ECA, the enterobacterial common antigen, and of the O-antigens of many bacterial species [PMID 11114506, 14670712]. L-rhamnose is also a component of the plant cell wall pectic polysaccharides rhamnogalacturonan type I and rhamnogalacturonan type II and is present in diverse plant secondary metabolites including anthocyanins, flavonoids and triterpenoids. L-rhamnose has also been observed in archaebacteria. For example, it is the terminal saccharide of the tetrasaccharide attached to the surface (S)-layer glycoprotein Asn-498 of the halophilic archaeon Haloferax volcanii [PMID 22029420, 24194539, 24831810]. Some bacteria such as the actinomycete Saccharopolyspora spinosa also utilize β-L-rhamnopyranose as a component of secondary metabolites (see spinosyn A biosynthesis for an example) [PMID 11544225] [PMID 19126547]. Like most deoxysugars, β-L-rhamnopyranose is synthesized in the activated form of a nucleotide sugar - dTDP-β-L-rhamnose. However, at least in some plants, such as mung bean (Vigna radiata), both dTDP-β-L-rhamnose and UDP-β-L-rhamnose act as sugar donors for the rhamnosylation of flavonoids [PMID 13864832]. Biosynthesis starts with α-D-glucopyranose 1-phosphate, which is activated by dTTP and converted to dTDP-4-dehydro-6-deoxy-α-D-glucopyranose in two steps. The first enzyme of the pathway, RmlA (RfbA) (EC 2.7.7.24), catalyzes the transfer of a thymidylmonophosphate nucleotide to α-D-glucopyranose 1-phosphate [PMID 11053865]. The second enzyme, RmlB (EC 4.2.1.46), catalyzes the oxidation of the C4 hydroxyl group of the sugar, followed by dehydration [PMID 10666612, 11243820]. These two steps are common in the synthesis of many modified sugars used for O-antigen synthesis (see superpathway of dTDP-glucose-derived O-antigen building blocks biosynthesis). dTDP-4-dehydro-6-deoxy-α-D-glucopyranose is then converted to dTDP-4-dehydro-β-L-rhamnose by the action of RmlC (EC 5.1.3.13) [PMID 10089454, 10802738]. In most organisms this enzyme only participates in β-L-rhamnopyranose production, although in some streptomyces species it also participates in synthesis of dTDP-4-O-demethyl-β-L-noviose (see dTDP-4-O-demethyl-β-L-noviose biosynthesis) [PMID 15752721]. The final enzyme of this pathway, EC 1.1.1.133, dTDP-4-dehydrorhamnose reductase, reduces the carbon at the 4th position, resulting in β-L-rhamnopyranose [PMID 10666586]. The pathway is ubiquitous and highly conserved in both Gram-positive and Gram-negative bacteria. It is also found in plants, fungi, and lower eukaryotes [PMID 27009306]. The last two enzymatic activities (epimerase and reductase) are performed in plants by one bifunctional enzyme, NRS/ER [PMID 15020741].

Steps:
1. D-glucopyranose 6-phosphate <=> α-D-glucopyranose 1-phosphate (EC 5.4.2.2; PHOSPHOGLUCMUT-RXN)
   enzyme: phosphoglucomutase, encoded by ORGLA10G0037600, ORGLA03G0293900, ORGLA07G0109700
2. dTTP + α-D-glucopyranose 1-phosphate + H+ => dTDP-α-D-glucose + diphosphate (EC 2.7.7.24; DTDPGLUCOSEPP-RXN)
   no enzyme is linked to this step in the database
3. dTDP-α-D-glucose => H2O + dTDP-4-dehydro-6-deoxy-α-D-glucopyranose (EC 4.2.1.46; DTDPGLUCDEHYDRAT-RXN)
   no enzyme is linked to this step in the database
4. dTDP-4-dehydro-6-deoxy-α-D-glucopyranose => dTDP-4-dehydro-β-L-rhamnose (EC 5.1.3.13; DTDPDEHYDRHAMEPIM-RXN)
   no enzyme is linked to this step in the database
5. dTDP-4-dehydro-β-L-rhamnose + NADPH + H+ => dTDP-β-L-rhamnose + NADP+ (EC 1.1.1.133; DTDPDEHYRHAMREDUCT-RXN)
   no enzyme is linked to this step in the database

Genes (3): ORGLA10G0037600, ORGLA03G0293900, ORGLA07G0109700
